Glycerophospholipid metabolism in Campylobacter ureolyticus UMB0112
Subsystem of AGORA2 Campylobacter ureolyticus UMB0112, a genome-scale metabolic model of Campylobacter ureolyticus UMB0112, version 2.01. It holds 94 reactions and 9 genes.

reaction | equation | compartment | EC | gene rule | PMID
S-adenosylhomocysteine nucleosidase | S-Adenosyl-L-homocysteine + H2O -> Adenine + S-Ribosyl-L-homocysteine | cytosol | 3.2.2.9 | - | -
14-methyl-hexa-decanoyl-ACP[acyl-carrier-protein] transferase | 14-methyl-hexa-decanoyl-ACP + CoA <-> acyl carrier protein + fa12coa,Anteiso-C17:0 CoA Anteisoheptadecanoyl-CoA | cytosol | 2.3.1.180 | CYJ41_RS06885 | -
2-methylbutanoyl-CoA[acyl-carrier-protein] transferase | 2-methylbutanoyl-CoA(4-) + acyl carrier protein <-> 2-methylbutanoyl-ACP,2-methylbutyryl-ACP + CoA | cytosol | 2.3.1.180 | CYJ41_RS06885 | -
12-methyl-tetra-decanoyl-ACP[acyl-carrier-protein] transferase | 12-methyl-tetra-decanoyl-ACP + CoA <-> acyl carrier protein + fa4coa,Anteiso-C15:0 CoA Anteisopentadecanoyl-CoA | cytosol | 2.3.1.180 | CYJ41_RS06885 | -
2-methylpropionyl-CoA[acyl-carrier-protein] transferase | acyl carrier protein + isobutyryl-CoA(4-) <-> 2-methylpropionyl-ACP,isobutyryl-ACP + CoA | cytosol | 2.3.1.180 | CYJ41_RS06885 | -
14-methyl-pentadecanoyl-ACP[acyl-carrier-protein] transferase | 14-methyl-pentadecanoyl-ACP + CoA <-> acyl carrier protein + fa6coa,Iso-C16:0 CoA Isohexadecanoyl-CoA | cytosol | 2.3.1.180 | CYJ41_RS06885 | -
15-methyl-hexa-decanoyl-ACP[acyl-carrier-protein] transferase | 15-methyl-hexa-decanoyl-ACP + CoA <-> acyl carrier protein + fa11coa, Iso-C17:0 CoA Isoheptadecanoyl-CoA | cytosol | 2.3.1.180 | CYJ41_RS06885 | -
13-methyl-tetra-decanoyl-ACP[acyl-carrier-protein] transferase | 13-methyl-tetra-decanoyl-ACP + CoA <-> acyl carrier protein + fa3coa,Iso-C15:0 CoA Isopentadecanoyl-CoA | cytosol | 2.3.1.180 | CYJ41_RS06885 | -
12-methyl-tridecanoyl-ACP[acyl-carrier-protein] transferase | 12-methyl-tridecanoyl-ACP + CoA <-> acyl carrier protein + fa1coa,Iso-C14:0 CoA Isotetradecanoyl-CoA | cytosol | 2.3.1.180 | CYJ41_RS06885 | -
3-methylbutanoyl-CoA[acyl-carrier-protein] transferase | acyl carrier protein + Isovaleryl-CoA <-> 3-methylbutanoyl-ACP,isovaleryl-ACP + CoA | cytosol | 2.3.1.180 | CYJ41_RS06885 | -
hexadecanoyl-ACP[acyl-carrier-protein] transferase | CoA + Palmitoyl-ACP (n-C16:0ACP) <-> acyl carrier protein + Palmitoyl-CoA (n-C16:0CoA) | cytosol | 2.3.1.180 | CYJ41_RS06885 | -
stearyl-ACP[acyl-carrier-protein] transferase | CoA + Octadecanoyl-ACP (n-C18:0ACP) <-> acyl carrier protein + Stearoyl-CoA (n-C18:0CoA) | cytosol | 2.3.1.180 | CYJ41_RS06885 | -
tetradecanoyl-ACP[acyl-carrier-protein] transferase | CoA + Myristoyl-ACP (n-C14:0ACP) <-> acyl carrier protein + Tetradecanoyl-CoA (n-C14:0CoA) | cytosol | 2.3.1.180 | CYJ41_RS06885 | -
myristoyl-1-acylglycerol-3-phosphate O-acyltransferase | 1-tetradecanoyl-sn-glycerol 3-phosphate + Tetradecanoyl-CoA (n-C14:0CoA) -> CoA + 1,2-ditetradecanoyl-sn-glycerol 3-phosphate | cytosol | 2.3.1.51 | CYJ41_RS01045 | -
CDP-diacylglycerol synthetase (n-C14:0) | CTP + H+ + 1,2-ditetradecanoyl-sn-glycerol 3-phosphate -> CDP-1,2-ditetradecanoylglycerol + Diphosphate | cytosol | 2.7.7.41 | CYJ41_RS03925 | -
Phosphatidylglycerol synthase (n-C14:0) | CDP-1,2-ditetradecanoylglycerol + Glycerol 3-phosphate -> CMP + H+ + Phosphatidylglycerophosphate (ditetradecanoyl, n-C14:0) | cytosol | 2.7.8.5 | CYJ41_RS05980 | -
phosphatidylglycerol phosphate phosphatase (n-C14:0) | H2O + Phosphatidylglycerophosphate (ditetradecanoyl, n-C14:0) -> Phosphatidylglycerol (ditetradecanoyl, n-C14:0) + phosphate | cytosol | 3.1.3.27 | CYJ41_RS06950 | -
stearoyl-1-acylglycerol-3-phosphate O-acyltransferase | 1-octadecanoyl-sn-glycerol 3-phosphate + Stearoyl-CoA (n-C18:0CoA) -> CoA + 1,2-dioctadecanoyl-sn-glycerol 3-phosphate | cytosol | 2.3.1.51 | CYJ41_RS01045 | -
CDP-diacylglycerol synthetase (n-C18:0) | CTP + H+ + 1,2-dioctadecanoyl-sn-glycerol 3-phosphate -> CDP-1,2-dioctadecanoylglycerol + Diphosphate | cytosol | 2.7.7.41 | CYJ41_RS03925 | -
Phosphatidylglycerol synthase (n-C18:0) | CDP-1,2-dioctadecanoylglycerol + Glycerol 3-phosphate -> CMP + H+ + Phosphatidylglycerophosphate (dioctadecanoyl, n-C18:0) | cytosol | 2.7.8.5 | CYJ41_RS05980 | -
phosphatidylglycerol phosphate phosphatase (n-C18:0) | H2O + Phosphatidylglycerophosphate (dioctadecanoyl, n-C18:0) -> Phosphatidylglycerol (dioctadecanoyl, n-C18:0) + phosphate | cytosol | 3.1.3.27 | CYJ41_RS06950 | -
stearoyl-cardiolipin synthase | 2 Phosphatidylglycerol (dioctadecanoyl, n-C18:0) <-> cardiolipin (tetraoctadecanoyl, n-C18:0) + Glycerol | cytosol | 2.7.8.- | - | -
anteisoheptadecanoyl-cardiolipin synthase | 2 Phosphatidylglycerol (14-methyl-hexadecanoyl, anteiso-C17) <-> cardiolipin (14-methyl-hexadecanoyl, anteiso-C17) + Glycerol | cytosol | 2.7.8.- | - | -
isoheptadecanoyl-cardiolipin synthase | 2 Phosphatidylglycerol (15-methyl-hexadecanoyl, iso-C17) <-> cardiolipin (15-methyl-hexadecanoyl, iso-C17) + Glycerol | cytosol | 2.7.8.- | - | -
Glycerol Kinase | ATP + Glycerol -> ADP + Glycerol 3-phosphate + H+ | cytosol | 2.7.1.30 | - | -
glycerol-3-phosphate acyltransferase (C12:0) | Dodecanoyl-ACP (n-C12:0ACP) + Glycerol 3-phosphate -> 1-acyl-sn-glycerol 3-phosphate(2-) + acyl carrier protein | cytosol | 2.3.1.15 | CYJ41_RS05215 and CYJ41_RS03950 | -
1-tetradecanoyl-sn-glycerol 3-phosphate O-acyltransferase (n-C12:0) | 1-acyl-sn-glycerol 3-phosphate(2-) + Dodecanoyl-ACP (n-C12:0ACP) -> acyl carrier protein + 1,2-didodecanoyl-sn-glycerol 3-phosphate | cytosol | 2.3.1.51 | CYJ41_RS01045 | -
CDP-diacylglycerol synthetase (n-C12:0) | CTP + H+ + 1,2-didodecanoyl-sn-glycerol 3-phosphate -> CDP-1,2-didodecanoylglycerol + Diphosphate | cytosol | 2.7.7.41 | CYJ41_RS03925 | -
Phosphatidylglycerol synthase (n-C12:0) | CDP-1,2-didodecanoylglycerol + Glycerol 3-phosphate -> CMP + H+ + Phosphatidylglycerophosphate (didodecanoyl, n-C12:0) | cytosol | 2.7.8.5 | CYJ41_RS05980 | -
phosphatidylglycerol phosphate phosphatase (n-C14:0) | H2O + Phosphatidylglycerophosphate (didodecanoyl, n-C12:0) -> Phosphatidylglycerol (didodecanoyl, n-C12:0) + phosphate | cytosol | 3.1.3.27 | CYJ41_RS06950 | -
glycerol-3-phosphate acyltransferase (C14:0) | Glycerol 3-phosphate + Myristoyl-ACP (n-C14:0ACP) -> 1-tetradecanoyl-sn-glycerol 3-phosphate + acyl carrier protein | cytosol | 2.3.1.15 | CYJ41_RS03950 and CYJ41_RS05215 | -
1-tetradecanoyl-sn-glycerol 3-phosphate O-acyltransferase (n-C14:0) | 1-tetradecanoyl-sn-glycerol 3-phosphate + Myristoyl-ACP (n-C14:0ACP) -> acyl carrier protein + 1,2-ditetradecanoyl-sn-glycerol 3-phosphate | cytosol | 2.3.1.51 | CYJ41_RS01045 | -
glycerol-3-phosphate acyltransferase (C14:1) | Glycerol 3-phosphate + cis-tetradec-7-enoyl-[acyl-carrier protein] (n-C14:1) -> 1-tetradec-7-enoyl-sn-glycerol 3-phosphate + acyl carrier protein | cytosol | 2.3.1.15 | CYJ41_RS05215 and CYJ41_RS03950 | -
1-tetradec-7-enoyl-sn-glycerol 3-phosphate O-acyltransferase (n-C14:1) | 1-tetradec-7-enoyl-sn-glycerol 3-phosphate + cis-tetradec-7-enoyl-[acyl-carrier protein] (n-C14:1) -> acyl carrier protein + 1,2-ditetradec-7-enoyl-sn-glycerol 3-phosphate | cytosol | 2.3.1.51 | CYJ41_RS01045 | -
CDP-diacylglycerol synthetase (n-C14:1) | CTP + H+ + 1,2-ditetradec-7-enoyl-sn-glycerol 3-phosphate -> CDP-1,2-ditetradec-7-enoylglycerol + Diphosphate | cytosol | 2.7.7.41 | CYJ41_RS03925 | -
Phosphatidylglycerol synthase (n-C14:1) | CDP-1,2-ditetradec-7-enoylglycerol + Glycerol 3-phosphate -> CMP + H+ + Phosphatidylglycerophosphate (ditetradec-7-enoyl, n-C14:1) | cytosol | 2.7.8.5 | CYJ41_RS05980 | -
phosphatidylglycerol phosphate phosphatase (n-C14:1) | H2O + Phosphatidylglycerophosphate (ditetradec-7-enoyl, n-C14:1) -> Phosphatidylglycerol (ditetradec-7-enoyl, n-C14:1) + phosphate | cytosol | 3.1.3.27 | CYJ41_RS06950 | -
glycerol-3-phosphate acyltransferase (C16:0) | Glycerol 3-phosphate + Palmitoyl-ACP (n-C16:0ACP) -> 1-hexadecanoyl-sn-glycerol 3-phosphate + acyl carrier protein | cytosol | 2.3.1.15 | CYJ41_RS05215 and CYJ41_RS03950 | -
palmitoyl-1-acylglycerol-3-phosphate O-acyltransferase | 1-hexadecanoyl-sn-glycerol 3-phosphate + Palmitoyl-CoA (n-C16:0CoA) -> CoA + 1,2-dihexadecanoyl-sn-glycerol 3-phosphate | cytosol | 2.3.1.51 | CYJ41_RS01045 | -
CDP-diacylglycerol synthetase (n-C16:0) | CTP + H+ + 1,2-dihexadecanoyl-sn-glycerol 3-phosphate -> CDP-1,2-dihexadecanoylglycerol + Diphosphate | cytosol | 2.7.7.41 | CYJ41_RS03925 | -
Phosphatidylglycerol synthase (n-C16:0) | CDP-1,2-dihexadecanoylglycerol + Glycerol 3-phosphate -> CMP + H+ + Phosphatidylglycerophosphate (dihexadecanoyl, n-C16:0) | cytosol | 2.7.8.5 | CYJ41_RS05980 | -
phosphatidylglycerol phosphate phosphatase (n-C16:0) | H2O + Phosphatidylglycerophosphate (dihexadecanoyl, n-C16:0) -> Phosphatidylglycerol (dihexadecanoyl, n-C16:0) + phosphate | cytosol | 3.1.3.27 | CYJ41_RS06950 | -
1-hexadecanoyl-sn-glycerol 3-phosphate O-acyltransferase (n-C16:0) | 1-hexadecanoyl-sn-glycerol 3-phosphate + Palmitoyl-ACP (n-C16:0ACP) -> acyl carrier protein + 1,2-dihexadecanoyl-sn-glycerol 3-phosphate | cytosol | 2.3.1.51 | CYJ41_RS01045 | -
glycerol-3-phosphate acyltransferase (C16:1) | Glycerol 3-phosphate + cis-hexadec-9-enoyl-[acyl-carrier protein] (n-C16:1) -> 1-hexadec-9-enoyl-sn-glycerol 3-phosphate + acyl carrier protein | cytosol | 2.3.1.15 | CYJ41_RS03950 and CYJ41_RS05215 | -
1-hexadec-7-enoyl-sn-glycerol 3-phosphate O-acyltransferase (n-C16:1) | 1-hexadec-9-enoyl-sn-glycerol 3-phosphate + cis-hexadec-9-enoyl-[acyl-carrier protein] (n-C16:1) -> acyl carrier protein + 1,2-dihexadec-9-enoyl-sn-glycerol 3-phosphate | cytosol | 2.3.1.51 | CYJ41_RS01045 | -
CDP-diacylglycerol synthetase (n-C16:1) | CTP + H+ + 1,2-dihexadec-9-enoyl-sn-glycerol 3-phosphate -> CDP-1,2-dihexadec-9-enoylglycerol + Diphosphate | cytosol | 2.7.7.41 | CYJ41_RS03925 | -
Phosphatidylglycerol synthase (n-C16:1) | CDP-1,2-dihexadec-9-enoylglycerol + Glycerol 3-phosphate -> CMP + H+ + Phosphatidylglycerophosphate (dihexadec-9-enoyl, n-C16:1) | cytosol | 2.7.8.5 | CYJ41_RS05980 | -
phosphatidylglycerol phosphate phosphatase (n-C16:1) | H2O + Phosphatidylglycerophosphate (dihexadec-9-enoyl, n-C16:1) -> Phosphatidylglycerol (dihexadec-9-enoyl, n-C16:1) + phosphate | cytosol | 3.1.3.27 | CYJ41_RS06950 | -
glycerol-3-phosphate acyltransferase (C18:0) | Glycerol 3-phosphate + Octadecanoyl-ACP (n-C18:0ACP) -> 1-octadecanoyl-sn-glycerol 3-phosphate + acyl carrier protein | cytosol | 2.3.1.15 | CYJ41_RS03950 and CYJ41_RS05215 | -
1-octadecanoyl-sn-glycerol 3-phosphate O-acyltransferase (n-C18:0) | 1-octadecanoyl-sn-glycerol 3-phosphate + Octadecanoyl-ACP (n-C18:0ACP) -> acyl carrier protein + 1,2-dioctadecanoyl-sn-glycerol 3-phosphate | cytosol | 2.3.1.51 | CYJ41_RS01045 | -
glycerol-3-phosphate acyltransferase (C18:1) | Glycerol 3-phosphate + cis-octadec-11-enoyl-[acyl-carrier protein] (n-C18:1) -> 1-octadec-11-enoyl-sn-glycerol 3-phosphate + acyl carrier protein | cytosol | 2.3.1.15 | CYJ41_RS05215 and CYJ41_RS03950 | -
1-octadec-7-enoyl-sn-glycerol 3-phosphate O-acyltransferase (n-C18:1) | 1-octadec-11-enoyl-sn-glycerol 3-phosphate + cis-octadec-11-enoyl-[acyl-carrier protein] (n-C18:1) -> acyl carrier protein + 1,2-dioctadec-11-enoyl-sn-glycerol 3-phosphate | cytosol | 2.3.1.51 | CYJ41_RS01045 | -
CDP-diacylglycerol synthetase (n-C18:1) | CTP + H+ + 1,2-dioctadec-11-enoyl-sn-glycerol 3-phosphate -> CDP-1,2-dioctadec-11-enoylglycerol + Diphosphate | cytosol | 2.7.7.41 | CYJ41_RS03925 | -
Phosphatidylglycerol synthase (n-C18:1) | CDP-1,2-dioctadec-11-enoylglycerol + Glycerol 3-phosphate -> CMP + H+ + Phosphatidylglycerophosphate (dioctadec-11-enoyl, n-C18:1) | cytosol | 2.7.8.5 | CYJ41_RS05980 | -
phosphatidylglycerol phosphate phosphatase (n-C18:1) | H2O + Phosphatidylglycerophosphate (dioctadec-11-enoyl, n-C18:1) -> Phosphatidylglycerol (dioctadec-11-enoyl, n-C18:1) + phosphate | cytosol | 3.1.3.27 | CYJ41_RS06950 | -
anteisopentadecanoyl-glycerol-3-phosphate O-acyltransferase | fa4coa,Anteiso-C15:0 CoA Anteisopentadecanoyl-CoA + Glycerol 3-phosphate + H+ -> 1-anteisopentadecanoyl-sn-glycerol 3-phosphate (12-methyl-tetradecanoyl, anteiso-C15) + CoA | cytosol | 2.3.1.15 | CYJ41_RS05215 and CYJ41_RS03950 | -
anteisopentadecanoyl-1-acylglycerol-3-phosphate O-acyltransferase | 1-anteisopentadecanoyl-sn-glycerol 3-phosphate (12-methyl-tetradecanoyl, anteiso-C15) + fa4coa,Anteiso-C15:0 CoA Anteisopentadecanoyl-CoA -> CoA + H+ + 1,2-dianteisopentadecanoyl-sn-glycerol 3-phosphate (12-methyl-tetradecanoyl, anteiso-C15) | cytosol | 2.3.1.51 | CYJ41_RS01045 | -
anteisopentadecanoyl-phosphatidate cytidylyltransferase | CTP + H+ + 1,2-dianteisopentadecanoyl-sn-glycerol 3-phosphate (12-methyl-tetradecanoyl, anteiso-C15) -> CDP-1,2-dianteisopentadecanoylglycerol (12-methyl-tetradecanoyl, anteiso-C15) + Diphosphate | cytosol | 2.7.7.41 | CYJ41_RS03925 | -
anteisopentadecanoyl-CDPdiacylglycerolsn-glycerol-3-phosphate 3-phosphatidyltransferase | CDP-1,2-dianteisopentadecanoylglycerol (12-methyl-tetradecanoyl, anteiso-C15) + Glycerol 3-phosphate -> CMP + H+ + Phosphatidylglycerophosphate (12-methyl-tetradecanoyl, anteiso-C15) | cytosol | 2.7.8.5 | CYJ41_RS05980 | -
anteisopentadecanoyl-Phosphatidylglycerophosphate phosphohydrolase | H2O + Phosphatidylglycerophosphate (12-methyl-tetradecanoyl, anteiso-C15) -> Phosphatidylglycerol (12-methyl-tetradecanoyl, anteiso-C15) + phosphate | cytosol | 3.1.3.27 | CYJ41_RS06950 | -
anteisoheptadecanoyl-glycerol-3-phosphate O-acyltransferase | fa12coa,Anteiso-C17:0 CoA Anteisoheptadecanoyl-CoA + Glycerol 3-phosphate -> 1-anteisoheptadecanoyl-sn-glycerol 3-phosphate (14-methyl-hexadecanoyl, anteiso-C17) + CoA | cytosol | 2.3.1.15 | CYJ41_RS03950 and CYJ41_RS05215 | -
anteisoheptadecanoyl-1-acylglycerol-3-phosphate O-acyltransferase | 1-anteisoheptadecanoyl-sn-glycerol 3-phosphate (14-methyl-hexadecanoyl, anteiso-C17) + fa12coa,Anteiso-C17:0 CoA Anteisoheptadecanoyl-CoA -> CoA + 1,2-dianteisoheptadecanoyl-sn-glycerol 3-phosphate (14-methyl-hexadecanoyl, anteiso-C17) | cytosol | 2.3.1.51 | CYJ41_RS01045 | -
anteisoheptadecanoyl-phosphatidate cytidylyltransferase | CTP + H+ + 1,2-dianteisoheptadecanoyl-sn-glycerol 3-phosphate (14-methyl-hexadecanoyl, anteiso-C17) -> CDP-1,2-dianteisoheptadecanoylglycerol (14-methyl-hexadecanoyl, anteiso-C17) + Diphosphate | cytosol | 2.7.7.41 | CYJ41_RS03925 | -
anteisoheptadecanoyl-CDPdiacylglycerolsn-glycerol-3-phosphate 3-phosphatidyltransferase | CDP-1,2-dianteisoheptadecanoylglycerol (14-methyl-hexadecanoyl, anteiso-C17) + Glycerol 3-phosphate -> CMP + H+ + Phosphatidylglycerophosphate (14-methyl-hexadecanoyl, anteiso-C17) | cytosol | 2.7.8.5 | CYJ41_RS05980 | -
anteisoheptadecanoyl-Phosphatidylglycerophosphate phosphohydrolase | H2O + Phosphatidylglycerophosphate (14-methyl-hexadecanoyl, anteiso-C17) -> Phosphatidylglycerol (14-methyl-hexadecanoyl, anteiso-C17) + phosphate | cytosol | 3.1.3.27 | CYJ41_RS06950 | -
anteisoheptadecanoyl-CDPdiacylglycerol-serine O-phosphatidyltransferase | CDP-1,2-dianteisoheptadecanoylglycerol (14-methyl-hexadecanoyl, anteiso-C17) + L-serine -> CMP + H+ + Phosphatidylserine (14-methyl-hexadecanoyl, anteiso-C17) | cytosol | 2.7.8.8 | - | -
anteisoheptadecanoyl-phosphatidylserine decarboxylase | H+ + Phosphatidylserine (14-methyl-hexadecanoyl, anteiso-C17) -> CO2 + Phosphatidylethanolamine (14-methyl-hexadecanoyl, anteiso-C17) | cytosol | 4.1.1.65 | - | -
isotetradecanoyl-glycerol-3-phosphate O-acyltransferase | Glycerol 3-phosphate + H+ + fa1coa,Iso-C14:0 CoA Isotetradecanoyl-CoA -> 1-isotetradecanoyl-sn-glycerol 3-phosphate (12-methyl-tridecanoyl, iso-C14) + CoA | cytosol | 2.3.1.15 | CYJ41_RS05215 and CYJ41_RS03950 | -
isotetradecanoyl-1-acylglycerol-3-phosphate O-acyltransferase | 1-isotetradecanoyl-sn-glycerol 3-phosphate (12-methyl-tridecanoyl, iso-C14) + fa1coa,Iso-C14:0 CoA Isotetradecanoyl-CoA -> CoA + H+ + 1,2-diisotetradecanoyl-sn-glycerol 3-phosphate (12-methyl-tridecanoyl, iso-C14) | cytosol | 2.3.1.51 | CYJ41_RS01045 | -
isotetradecanoyl-phosphatidate cytidylyltransferase | CTP + H+ + 1,2-diisotetradecanoyl-sn-glycerol 3-phosphate (12-methyl-tridecanoyl, iso-C14) -> CDP-1,2-diisotetradecanoylglycerol (12-methyl-tridecanoyl, iso-C14) + Diphosphate | cytosol | 2.7.7.41 | CYJ41_RS03925 | -
isotetradecanoyl-CDPdiacylglycerolsn-glycerol-3-phosphate 3-phosphatidyltransferase | CDP-1,2-diisotetradecanoylglycerol (12-methyl-tridecanoyl, iso-C14) + Glycerol 3-phosphate -> CMP + H+ + Phosphatidylglycerophosphate (12-methyltridecanoyl, iso-C14) | cytosol | 2.7.8.5 | CYJ41_RS05980 | -
isotetradecanoyl-Phosphatidylglycerophosphate phosphohydrolase | H2O + Phosphatidylglycerophosphate (12-methyltridecanoyl, iso-C14) -> Phosphatidylglycerol (12-methyltridecanoyl, iso-C14) + phosphate | cytosol | 3.1.3.27 | CYJ41_RS06950 | -
isopentadecanoyl-glycerol-3-phosphate O-acyltransferase | Glycerol 3-phosphate + H+ + fa3coa,Iso-C15:0 CoA Isopentadecanoyl-CoA -> 1-isopentadecanoyl-sn-glycerol 3-phosphate (13-methyl-tetradecanoyl, iso-C15) + CoA | cytosol | 2.3.1.15 | CYJ41_RS05215 and CYJ41_RS03950 | -
isopentadecanoyl-1-acylglycerol-3-phosphate O-acyltransferase | 1-isopentadecanoyl-sn-glycerol 3-phosphate (13-methyl-tetradecanoyl, iso-C15) + fa3coa,Iso-C15:0 CoA Isopentadecanoyl-CoA -> CoA + H+ + 1,2-diisopentadecanoyl-sn-glycerol 3-phosphate (13-methyl-tetradecanoyl, iso-C15) | cytosol | 2.3.1.51 | CYJ41_RS01045 | -
isopentadecanoyl-phosphatidate cytidylyltransferase | CTP + H+ + 1,2-diisopentadecanoyl-sn-glycerol 3-phosphate (13-methyl-tetradecanoyl, iso-C15) -> CDP-1,2-diisopentadecanoylglycerol (13-methyl-tetradecanoyl, iso-C15) + Diphosphate | cytosol | 2.7.7.41 | CYJ41_RS03925 | -
isopentadecanoyl-CDPdiacylglycerolsn-glycerol-3-phosphate 3-phosphatidyltransferase | CDP-1,2-diisopentadecanoylglycerol (13-methyl-tetradecanoyl, iso-C15) + Glycerol 3-phosphate -> CMP + H+ + Phosphatidylglycerophosphate (13-methyltetradecanoyl, iso-C15) | cytosol | 2.7.8.5 | CYJ41_RS05980 | -
isopentadecanoyl-Phosphatidylglycerophosphate phosphohydrolase | H2O + Phosphatidylglycerophosphate (13-methyltetradecanoyl, iso-C15) -> Phosphatidylglycerol (13-methyltetradecanoyl, iso-C15) + phosphate | cytosol | 3.1.3.27 | CYJ41_RS06950 | -
isohexadecanoyl-glycerol-3-phosphate O-acyltransferase | Glycerol 3-phosphate + H+ + fa6coa,Iso-C16:0 CoA Isohexadecanoyl-CoA -> 1-isohexadecanoyl-sn-glycerol 3-phosphate (14-methyl-pentadecanoyl, iso-C16) + CoA | cytosol | 2.3.1.15 | CYJ41_RS03950 and CYJ41_RS05215 | -
isohexadecanoyl-1-acylglycerol-3-phosphate O-acyltransferase | 1-isohexadecanoyl-sn-glycerol 3-phosphate (14-methyl-pentadecanoyl, iso-C16) + fa6coa,Iso-C16:0 CoA Isohexadecanoyl-CoA -> CoA + H+ + 1,2-diisohexadecanoyl-sn-glycerol 3-phosphate (14-methyl-pentadecanoyl, iso-C16) | cytosol | 2.3.1.51 | CYJ41_RS01045 | -
isohexadecanoyl-phosphatidate cytidylyltransferase | CTP + H+ + 1,2-diisohexadecanoyl-sn-glycerol 3-phosphate (14-methyl-pentadecanoyl, iso-C16) -> CDP-1,2-diisohexadecanoylglycerol (14-methyl-pentadecanoyl, iso-C16) + Diphosphate | cytosol | 2.7.7.41 | CYJ41_RS03925 | -
isohexadecanoyl-CDPdiacylglycerolsn-glycerol-3-phosphate 3-phosphatidyltransferase | CDP-1,2-diisohexadecanoylglycerol (14-methyl-pentadecanoyl, iso-C16) + Glycerol 3-phosphate -> CMP + H+ + Phosphatidylglycerophosphate (14-methylpentadecanoyl, iso-C16) | cytosol | 2.7.8.5 | CYJ41_RS05980 | -
isohexadecanoyl-Phosphatidylglycerophosphate phosphohydrolase | H2O + Phosphatidylglycerophosphate (14-methylpentadecanoyl, iso-C16) -> Phosphatidylglycerol (14-methylpentadecanoyl, iso-C16) + phosphate | cytosol | 3.1.3.27 | CYJ41_RS06950 | -
isoheptadecanoyl-glycerol-3-phosphate O-acyltransferase | Glycerol 3-phosphate + fa11coa, Iso-C17:0 CoA Isoheptadecanoyl-CoA -> 1-isoheptadecanoyl-sn-glycerol 3-phosphate (15-methyl-hexadecanoyl, iso-C17) + CoA | cytosol | 2.3.1.15 | CYJ41_RS03950 and CYJ41_RS05215 | -
isoheptadecanoyl-1-acylglycerol-3-phosphate O-acyltransferase | 1-isoheptadecanoyl-sn-glycerol 3-phosphate (15-methyl-hexadecanoyl, iso-C17) + fa11coa, Iso-C17:0 CoA Isoheptadecanoyl-CoA -> CoA + 1,2-diisoheptadecanoyl-sn-glycerol 3-phosphate (15-methyl-hexadecanoyl, iso-C17) | cytosol | 2.3.1.51 | CYJ41_RS01045 | -
isoheptadecanoyl-phosphatidate cytidylyltransferase | CTP + H+ + 1,2-diisoheptadecanoyl-sn-glycerol 3-phosphate (15-methyl-hexadecanoyl, iso-C17) -> CDP-1,2-diisoheptadecanoylglycerol (15-methyl-hexadecanoyl, iso-C17) + Diphosphate | cytosol | 2.7.7.41 | CYJ41_RS03925 | -
isoheptadecanoyl-CDPdiacylglycerolsn-glycerol-3-phosphate 3-phosphatidyltransferase | CDP-1,2-diisoheptadecanoylglycerol (15-methyl-hexadecanoyl, iso-C17) + Glycerol 3-phosphate -> CMP + H+ + Phosphatidylglycerophosphate (15-methyl-hexadecanoyl, iso-C17) | cytosol | 2.7.8.5 | CYJ41_RS05980 | -
isoheptadecanoyl-Phosphatidylglycerophosphate phosphohydrolase | H2O + Phosphatidylglycerophosphate (15-methyl-hexadecanoyl, iso-C17) -> Phosphatidylglycerol (15-methyl-hexadecanoyl, iso-C17) + phosphate | cytosol | 3.1.3.27 | CYJ41_RS06950 | -
isoheptadecanoyl-CDPdiacylglycerol-serine O-phosphatidyltransferase | CDP-1,2-diisoheptadecanoylglycerol (15-methyl-hexadecanoyl, iso-C17) + L-serine -> CMP + H+ + Phosphatidylserine (15-methyl-hexadecanoyl, iso-C17) | cytosol | 2.7.8.8 | - | -
isoheptadecanoyl-phosphatidylserine decarboxylase | H+ + Phosphatidylserine (15-methyl-hexadecanoyl, iso-C17) -> CO2 + Phosphatidylethanolamine (15-methyl-hexadecanoyl, iso-C17) | cytosol | 4.1.1.65 | - | -
glycerol-3-phosphate cytidylyltransferase | CTP + Glycerol 3-phosphate + H+ -> CDPglycerol + Diphosphate | cytosol | 2.7.7.39 | CYJ41_RS02110 | -
Glycerol-3-Phosphate Dehydrogenase (NAD) | Glycerol 3-phosphate + NAD+ <-> Dihydroxyacetone phosphate + H+ + NADH | cytosol | 1.1.1.94 | CYJ41_RS02475 | -
glycerol-3-phosphate dehydrogenase (NADP) | Glycerol 3-phosphate + NADP+ -> Dihydroxyacetone phosphate + H+ + NADPH | cytosol | 1.1.1.94 | CYJ41_RS02475 | -
Phosphatidylserine syntase (n-C18:0) | CDP-1,2-dioctadecanoylglycerol + L-serine -> CMP + H+ + phosphatidylserine (dioctadecanoyl, n-C18:0) | cytosol | 2.7.8.8 | - | -
Phosphatidylserine decarboxylase (n-C18:0) | H+ + phosphatidylserine (dioctadecanoyl, n-C18:0) -> CO2 + phosphatidylethanolamine (dioctadecanoyl, n-C18:0) | cytosol | 4.1.1.65 | - | -

Genes: CYJ41_RS06885, CYJ41_RS01045, CYJ41_RS03925, CYJ41_RS05215, CYJ41_RS03950, CYJ41_RS02110, CYJ41_RS02475, CYJ41_RS06950, CYJ41_RS05980